Riboflavin biosynthesis in Sphingomonas rhizophila

Class: Cofactor biosynthesis. Proteins placed by automatic annotation (unreviewed entries).

Sub-pathway: 2-hydroxy-3-oxobutyl phosphate from D-ribulose 5-phosphate
Step 1 of 1: 3,4-dihydroxy-2-butanone-4-phosphate synthase (EC 4.1.99.12). Genes: ribB (H9L12_01775, A0A7G9SC11)
  D-ribulose 5-phosphate = (2S)-2-hydroxy-3-oxobutyl phosphate + formate + H(+) [RHEA:18457]

Sub-pathway: 5-amino-6-(D-ribitylamino)uracil from GTP
Step 1 of 4: GTP cyclohydrolase II (EC 3.5.4.25). Genes: ribA (H9L12_11585, A0A7G9SEM4)
  GTP + 4 H2O = 2,5-diamino-6-hydroxy-4-(5-phosphoribosylamino)-pyrimidine + formate + 2 phosphate + 3 H(+) [RHEA:23704]

Sub-pathway: riboflavin from 2-hydroxy-3-oxobutyl phosphate and 5-amino-6-(D-ribitylamino)uracil
Step 1 of 2: 6,7-dimethyl-8-ribityllumazine synthase (EC 2.5.1.78). Genes: ribH (H9L12_11905, A0A7G9SAN4)
  (2S)-2-hydroxy-3-oxobutyl phosphate + 5-amino-6-(D-ribitylamino)uracil = 6,7-dimethyl-8-(1-D-ribityl)lumazine + phosphate + 2 H2O + H(+) [RHEA:26152]
